FMN biosynthesis in Mycobacterium attenuatum

Class: Cofactor biosynthesis. Proteins placed by automatic annotation (unreviewed entries).

Sub-pathway: FMN from riboflavin (ATP route)
Step 1 of 1: riboflavin kinase (EC 2.7.1.26); FAD synthase (EC 2.7.7.2). Genes: ribF (LAUMK136_01913, A0A498PZD3)
  riboflavin + ATP = FMN + ADP + H(+) [RHEA:14357]
  FMN + ATP + H(+) = FAD + diphosphate [RHEA:17237]
